Methane metabolism - Acinetobacter pseudolwoffii XMC5X702
KEGG pathway apse00680
Organism: Acinetobacter pseudolwoffii XMC5X702 (Prokaryotes > Bacteria > other Gammaproteobacteria > Moraxellales)
Projected from a reference pathway through KEGG orthologs, so not all of it need apply to this organism.
Only part of this genome's gene assignments is listed here.
Class: Metabolism > Energy metabolism

Serine biosynthesis, glycerate-3P => serine (module M00020, partly present):
Step 1: 3-Phospho-D-glycerate => 3-Phosphonooxypyruvate. 3-Phospho-D-glycerate + NAD+ <=> 3-Phosphonooxypyruvate + NADH + H+ (R01513, EC 1.1.1.95). Catalysed by D-3-phosphoglycerate dehydrogenase / 2-oxoglutarate reductase: serA (LDO52_01675).
Step 2: 3-Phosphonooxypyruvate => O-Phospho-L-serine. Reaction R04173.
Step 3: O-Phospho-L-serine => L-Serine. O-Phospho-L-serine + H2O <=> L-Serine + Orthophosphate (R00582, EC 3.1.3.3). Catalysed by phosphoserine phosphatase: serB (LDO52_13880).

Further reactions:
Phosphoenolpyruvate => Oxaloacetate. Orthophosphate + Oxaloacetate <=> H2O + Phosphoenolpyruvate + CO2 (R00345, EC 4.1.1.31). Catalysed by phosphoenolpyruvate carboxylase: ppc (LDO52_00230).
Acetate <=> Acetyl-CoA. ATP + Acetate + CoA <=> AMP + Diphosphate + Acetyl-CoA (R00235, EC 6.2.1.1). Catalysed by acetyl-CoA synthetase: LDO52_07300.
